MapMan bin: Protein homeostasis > ubiquitin-proteasome system > ubiquitin-fold protein conjugation > HUB conjugation
Species: Setaria italica
Database: MapMan bin assignment (PLAZA 5.0)
Identifier: 19.2.2.4
Parent bin: Protein homeostasis > ubiquitin-proteasome system > ubiquitin-fold protein conjugation
Child terms with annotated genes: Protein homeostasis > ubiquitin-proteasome system > ubiquitin-fold protein conjugation > HUB conjugation > ubiquitin-fold protein (HUB) (3)

Protein homeostasis > ubiquitin-proteasome system > ubiquitin-fold protein conjugation > HUB conjugation > ubiquitin-fold protein (HUB) (3):
Seita.1G241600, Seita.7G319200, Seita.8G027500
